luteolinidin 5-O-glucoside biosynthesis

Organism: Zea mays Ms71
Source: MaizeGDB_E2P2_Ms71 E2P2 pathway table (computationally predicted pathway/genome database)

Identifier: PWY-7252
Pathway class: Anthocyanin Biosynthesis
Linked pathways: (2S)-eriodictyol -> luteolin biosynthesis
Expected taxonomic range: Viridiplantae
Expected taxonomic range: Viridiplantae
References: PMID 11402179, 15944692, 16832053, 12667486, 20458497

Summary (from the reference record of this pathway):
Anthocyanins can be divided in two groups, the common 3-hydroxyanthocyanins which bear a hydroxyl group at the 3-position of the C-ring and the rare 3-deoxyanthocyanidins which are lacking this hydroxyl group. 3-Deoxyanthocyanidins are found mostly in mosses and ferns and have been reported in higher plants especially in the New World angiosperm families Gesneriaceae and Bignoniaceae and some members of the Poaceae such as maize, sorghum and sugarcane. In the highly developed Gesneriaceae species the 3-deoxyanthocyanidins are mostly involved in providing orange-red to scarlet flower colors which have been discussed as attractants for bird pollinators. In addition, they are known to be induced as phytoalexins in response to pathogenic attacks in apple and sorghum [PMID 12667486]. The occurrence of the 3-deoxyanthocyanidins apigeninidin and luteolinidin (this pathway) has been reported from petals of Sinningia cardinalis and silk tissue of maize. Both 3-deoxyanthocyanidins are precursors to the corresponding 5-O-glucosides, i.e. apigeninidin 5-O-glucoside (see apigeninidin 5-O-glucoside biosynthesis) and luteolinidin 5-O-glucoside (this pathway) and the polymerized phlobaphenes in maize [PMID 11402179]. The first committed step of the pathway is the reduction of the respective flavanones forming flavan 4-ols. The structures of the flavan 4-ols have been questioned and a retrodihydrochalcone structure (2,4,4',6-tetrahydroxydihydrochalcone) proposed instead. However, further research is needed to address this question in more detail. Eriodictyol is the flavanone that starts the luteolinidin 5-O-glucoside biosynthesis. The flavanone 4-reductase catalyzing this reaction has been purified and characterized from Sinningia and maize. It could be demonstrated that the enzyme had a dual activity as it also accepted dihydroflavonols, hence acted as dihydroflavonol 4-reductase (DFR)/flavanone 4-reductase (FNR). The formation of 3-deoxyanthocyanins is influenced by the activity of the flavonoid 3-hydroxylase (F3H), an enzyme involved in the formation of 3-hydroxyanthocyanins, which also competes for the available flavanones. Is the F3H inhibited, e.g in prohexadione-calcium treated Malus [PMID 12667486] or naturally absent or suppressed in certain genotypes the flavanone 4-reductase directs the substrate flow towards the 3-deoxyanthocyanin biosynthesis as no flavan-3,4-diols are available for the dihydroflavonol 4-reductase to act on. The specific anthocyanidin synthase activity which converts the flavanones (here luteoforol) to the 3-deoxyanthocyanidins, i.e. luteolinidin has been shown to be expressed in petals of Sinningia but has not yet been purified and characterized. The final step in the pathway is the formation of the 5-O-glucosides which is catalyzed by the 3-deoxyanthocyanin 5-Oglucosyltransferase. This enzyme has been identified and biochemically characterized in petals of Sinningia cardinalis and shown to be very specific for the 3-deoxyanthocyanidins luteolinidin (this pathway) and apigeninidin because it did not accept any other flavonoid substrates (flavonols, flavones, flavanones, 3-hydroxyanthocyanidins) [PMID 20458497]. It has been classified as an UGT88 enzyme, a phylogenetic clade which involves anthocyanidin 5,3-O-glycosyltransferase (see rose anthocyanin biosynthesis I (via cyanidin 5-O-β-D-glucoside)) [PMID 15944692] and chalcone 4'-O-glucosyltransferase (see aurone biosynthesis) [PMID 16832053].

Steps:
1. (2S)-eriodictyol + NADPH + 2 H+ => luteoforol + NADP+ (EC 1.1.1.234; RXN-14422)
   enzyme: flavanone 4-reductase, encoded by Zm00035ab008740, Zm00035ab120890, Zm00035ab149850, Zm00035ab251010, Zm00035ab448440, Zm00035ab448450, Zm00035ab448460
2. luteoforol + dioxygen + 2-oxoglutarate + H+ => luteolinidin + succinate + CO2 + 2 H2O (EC 1.14.20.-; RXN-14423)
   no enzyme is linked to this step in the database
3. UDP-α-D-glucose + luteolinidin => luteolinidin 5-O-glucoside + UDP + 2 H+ (EC 2.4.1.-; RXN-14424)
   no enzyme is linked to this step in the database

Genes (7): Zm00035ab008740, Zm00035ab120890, Zm00035ab149850, Zm00035ab251010, Zm00035ab448440, Zm00035ab448450, Zm00035ab448460
